Organism: Antarcticibacterium flavum. Proteins placed by automatic annotation (unreviewed entries).

Sub-pathway: iminoaspartate from L-aspartate (oxidase route)
Step 1 of 1: L-aspartate oxidase (EC 1.4.3.16). Genes: nadB (FHG64_12005, A0A5B7X3C8)
  L-aspartate + O2 = iminosuccinate + H2O2 [RHEA:25876]

Sub-pathway: nicotinate D-ribonucleotide from nicotinate
Step 1 of 1: nicotinate phosphoribosyltransferase (EC 6.3.4.21). Genes: FHG64_08710 (A0A5B7X1N0)
  5-phospho-alpha-D-ribose 1-diphosphate + nicotinate + ATP + H2O = nicotinate beta-D-ribonucleotide + ADP + phosphate + diphosphate [RHEA:36163]

Sub-pathway: quinolinate from L-kynurenine
Step 1 of 3: kynurenine 3-monooxygenase (EC 1.14.13.9). Genes: kmo (FHG64_13775, A0A5B7X7K0)
  L-kynurenine + NADPH + O2 + H(+) = 3-hydroxy-L-kynurenine + NADP(+) + H2O [RHEA:20545]
Step 2 of 3: kynureninase (EC 3.7.1.3). Genes: kynU (FHG64_13740, A0A5B7X6X3)
  3-hydroxy-L-kynurenine + H2O = 3-hydroxyanthranilate + L-alanine + H(+) [RHEA:25143]
  L-kynurenine + H2O = anthranilate + L-alanine + H(+) [RHEA:16813]
Step 3 of 3: 3-hydroxyanthranilate 3,4-dioxygenase (EC 1.13.11.6). Genes: nbaC (FHG64_10125, A0A5B7X2J2)
  3-hydroxyanthranilate + O2 = (2Z,4Z)-2-amino-3-carboxymuconate 6-semialdehyde [RHEA:17953]

Sub-pathway: quinolinate from iminoaspartate
Step 1 of 1: quinolinate synthase (EC 2.5.1.72). Genes: nadA (FHG64_12000, A0A5B7X606)
  iminosuccinate + dihydroxyacetone phosphate = quinolinate + phosphate + 2 H2O + H(+) [RHEA:25888]

Sub-pathway: nicotinate D-ribonucleotide from quinolinate
Step 1 of 1: nicotinate-nucleotide diphosphorylase (carboxylating) (EC 2.4.2.19). Genes: nadC (FHG64_02360, A0A5B7X136)
  nicotinate beta-D-ribonucleotide + CO2 + diphosphate = quinolinate + 5-phospho-alpha-D-ribose 1-diphosphate + 2 H(+) [RHEA:12733]

Sub-pathway: deamido-NAD(+) from nicotinate D-ribonucleotide
Step 1 of 1: nicotinate-nucleotide adenylyltransferase (EC 2.7.7.18). Genes: nadD (FHG64_09000, A0A5B7X293)
  nicotinate beta-D-ribonucleotide + ATP + H(+) = deamido-NAD(+) + diphosphate [RHEA:22860]

Sub-pathway: NAD(+) from deamido-NAD(+) (ammonia route)
Step 1 of 1: NAD(+) synthase (EC 6.3.1.5). Genes: nadE (FHG64_05290, A0A5B7X0T6)
  deamido-NAD(+) + NH4(+) + ATP = AMP + diphosphate + NAD(+) + H(+) [RHEA:21188]

Pathway: NAD(+) biosynthesis (cofactor biosynthesis) in Antarcticibacterium flavum.
